Alpha-ribazole biosynthesis in Geodermatophilus dictyosporus

Class: Nucleoside biosynthesis. Proteins placed by automatic annotation (unreviewed entries).

Sub-pathway: alpha-ribazole from 5,6-dimethylbenzimidazole
Step 1 of 2: nicotinate-nucleotide--dimethylbenzimidazole phosphoribosyltransferase (EC 2.4.2.21). Genes: SAMN05660464_3812 (A0A1I5S5Y0)
  5,6-dimethylbenzimidazole + nicotinate beta-D-ribonucleotide = alpha-ribazole 5'-phosphate + nicotinate + H(+) [RHEA:11196]
